Organism: Flagellimonas zhangzhouensis. Proteins placed by automatic annotation (unreviewed entries).

Sub-pathway: pyridoxal 5'-phosphate from pyridoxine 5'-phosphate
Step 1 of 1: pyridoxal 5'-phosphate synthase (EC 1.4.3.5). Genes: pdxH (SAMN04487892_2859, A0A1H2XXT8)
  pyridoxine 5'-phosphate + O2 = pyridoxal 5'-phosphate + H2O2 [RHEA:15149]
  pyridoxamine 5'-phosphate + O2 + H2O = pyridoxal 5'-phosphate + H2O2 + NH4(+) [RHEA:15817]

Pathway: pyridoxal 5'-phosphate salvage (cofactor metabolism) in Flagellimonas zhangzhouensis.
